A KEGG organism pathway
Organism: Rhodobiaceae bacterium SMS8 (Prokaryotes > Bacteria > Alphaproteobacteria > unclassified Rhodobiaceae)
The steps and any description are KEGG's general ones. This genome's genes are matched to them by orthology.
Only part of this genome's gene assignments is listed here.

[Reactions]
Links Ferulate and Feruloyl-CoA. Ferulate + CoA + ATP <=> Feruloyl-CoA + Products of ATP breakdown (R05744, EC 6.2.1.34). Catalysed by trans-feruloyl-CoA synthase: lcfB (RHODOSMS8_00298).
Crotonoyl-CoA => (S)-3-Hydroxybutanoyl-CoA. (S)-3-Hydroxybutanoyl-CoA <=> Crotonoyl-CoA + H2O (R03026, EC 4.2.1.17). Catalysed by enoyl-CoA hydratase: echA8 (RHODOSMS8_03244).
Thiobenzamide => Thiobenzamide S-oxide. Thiobenzamide + Oxygen + NADPH + H+ <=> Thiobenzamide S-oxide + NADP+ + H2O (R07836, EC 1.14.13.-). Catalysed by monooxygenase: ethA (RHODOSMS8_03432).
Thiobenzamide S-oxide => Thiobenzamide S,S-dioxide. Thiobenzamide S-oxide + NADPH + H+ + Oxygen <=> Thiobenzamide S,S-dioxide + NADP+ + H2O (R07837, EC 1.14.13.-). Catalysed by monooxygenase: ethA.
Benzonitrile => Benzamide. Benzonitrile + H2O <=> Benzamide (R05596, EC 4.2.1.84). Catalysed by nitrile hydratase subunit alpha: nthA (RHODOSMS8_03179); nitrile hydratase subunit beta: nthB (RHODOSMS8_03178).
Benzamide => Benzoate. Benzamide + H2O <=> Benzoate + Ammonia (R05590, EC 3.5.1.4). Catalysed by amidase: aam (RHODOSMS8_00358), nylA (RHODOSMS8_01075).
Links 4-Nitrobenzoate and 4-Hydroxylaminobenzoate. 4-Nitrobenzoate + 2 NADPH + 2 H+ <=> 4-Hydroxylaminobenzoate + 2 NADP+ + H2O (R13557, EC 1.7.1.-). Catalysed by 4-nitrobenzoate reductase: nfnB (RHODOSMS8_02298).

This pathway is Aminobenzoate degradation - Rhodobiaceae bacterium SMS8.
KEGG pathway rbs00627
Class: Metabolism > Xenobiotics biodegradation and metabolism
